Putative Transporters in Raineyella antarctica LZ 22
Subsystem of EMBL GEMs Raineyella antarctica LZ 22, a genome-scale metabolic model of Raineyella antarctica LZ 22. It holds 3 reactions and 1 gene.
The model file names no subsystems; reactions are grouped by the subsystem or pathway that their identifiers have in BiGG, VMH, KEGG or MetaCyc, so a group may be only a fragment of its pathway.

reaction | equation | compartment | EC | gene rule | PMID
GALCTt2r: D-galactarte transport via proton symport, reversible | D-Galactarate [extracellular space] + H+ [extracellular space] <-> D-Galactarate [cytosol] + H+ [cytosol] | several | - | - | -
HCINNMt2r: 3-hydroxycinnamic acid transport via proton symport, reversible | 3-hydroxycinnamic acid [extracellular space] + H+ [extracellular space] <-> 3-hydroxycinnamic acid [cytosol] + H+ [cytosol] | several | - | WP_092605658.1 | -
HPPPNt2r: 3-(3-hydroxyphenyl)propionate transport via proton symport, reversible | 3-(3-hydroxy-phenyl)propionate [extracellular space] + H+ [extracellular space] <-> 3-(3-hydroxy-phenyl)propionate [cytosol] + H+ [cytosol] | several | - | WP_092605658.1 | -